# Homologous recombination - Candidatus Pelagisphaera phototrophica
KEGG pathway ppht03440
Organism: Candidatus Pelagisphaera phototrophica (Prokaryotes > Bacteria > Verrucomicrobiota > Pelagisphaera)
Projected from a reference pathway through KEGG orthologs, so not all of it need apply to this organism.
Class: Genetic Information Processing > Replication and repair

Homologous recombination (HR) is essential for the accurate repair of DNA double-strand breaks (DSBs), potentially lethal lesions. HR takes place in the late S-G2 phase of the cell cycle and involves the generation of a single-stranded region of DNA, followed by strand invasion, formation of a Holliday junction, DNA synthesis using the intact strand as a template, branch migration and resolution. It is investigated that RecA/Rad51 family proteins play a central role. The breast cancer susceptibility protein Brca2 and the RecQ helicase BLM (Bloom syndrome mutated) are tumor suppressors that maintain genome integrity, at least in part, through HR.

[Genes]
recJ (GA004_08915): single-stranded-DNA-specific exonuclease RecJ [K07462; EC 3.1.-.-]
ssb (GA004_15365): single-stranded DNA-binding protein [K03111]
recF (GA004_07800): DNA replication and repair protein RecF [K03629]
recR (GA004_12390): recombination mediator RecR [K06187]
recA (GA004_01950): recombinase RecA [K03553]
ruvA (GA004_08130): Holliday junction branch migration protein RuvA [K03550]
ruvB (GA004_16845): Holliday junction branch migration DNA helicase RuvB [K03551; EC 5.6.2.4]
ruvC (GA004_13285): crossover junction endodeoxyribonuclease RuvC [K01159; EC 3.1.21.10]
recB (GA004_08635): exodeoxyribonuclease V subunit beta [K03582; EC 3.1.11.5]
recC (GA004_08640): exodeoxyribonuclease V subunit gamma [K03583; EC 3.1.11.5]
recD (GA004_08630): exodeoxyribonuclease V subunit alpha [K03581; EC 3.1.11.5]
GA004_14375: ATP-dependent RecD-like DNA helicase [K03581; EC 3.1.11.5]
dnaE (GA004_14835): DNA polymerase III subunit alpha [K02337; EC 2.7.7.7]
dnaN (GA004_01915): DNA polymerase III subunit beta [K02338; EC 2.7.7.7]
dnaX (GA004_09300): DNA polymerase III subunit gamma/tau [K02343; EC 2.7.7.7]
priA (GA004_06055): primosomal protein N' [K04066; EC 5.6.2.4]
